A KEGG organism pathway
Organism: Xanthomonas prunicola (Prokaryotes > Bacteria > other Gammaproteobacteria > Xanthomonas)
Derived from the reference map by orthology, which does not show that the pathway is active here.

Genes:
  rpoC (MUG10_05245): DNA-directed RNA polymerase subunit beta' [K03046; EC 2.7.7.6]
  rpoA (MUG10_05085): DNA-directed RNA polymerase subunit alpha [K03040; EC 2.7.7.6]
  rpoZ (MUG10_15010): DNA-directed RNA polymerase subunit omega [K03060; EC 2.7.7.6]

The pathway described above: RNA polymerase - Xanthomonas prunicola
KEGG pathway xpr03020
Class: Genetic Information Processing > Transcription
